A KEGG organism pathway
Organism: Bacillus atrophaeus (Prokaryotes > Bacteria > Bacilli > Bacillus)
Projected from a reference pathway through KEGG orthologs, so not all of it need apply to this organism.

Reaction sequence 1
1. Pyruvate + Thiamin diphosphate => 2-(alpha-Hydroxyethyl)thiamine diphosphate. Pyruvate + Thiamin diphosphate <=> 2-(alpha-Hydroxyethyl)thiamine diphosphate + CO2 (R00014, EC 1.2.4.1). Catalysed by pyruvate dehydrogenase E1 component subunit alpha: BATR1942_05060; pyruvate dehydrogenase E1 component subunit beta: BATR1942_05065.
2. 2-(alpha-Hydroxyethyl)thiamine diphosphate + Enzyme N6-(lipoyl)lysine <=> [Dihydrolipoyllysine-residue acetyltransferase] S-acetyldihydrolipoyllysine + Thiamin diphosphate (R03270, EC 1.2.4.1). Catalysed by pyruvate dehydrogenase E1 component subunit alpha: BATR1942_05060; pyruvate dehydrogenase E1 component subunit beta: BATR1942_05065.
3. [Dihydrolipoyllysine-residue acetyltransferase] S-acetyldihydrolipoyllysine <=> Acetyl-CoA + Enzyme N6-(dihydrolipoyl)lysine. Acetyl-CoA + Enzyme N6-(dihydrolipoyl)lysine <=> CoA + [Dihydrolipoyllysine-residue acetyltransferase] S-acetyldihydrolipoyllysine (R02569, EC 2.3.1.12). Catalysed by pyruvate dehydrogenase E2 component (dihydrolipoyllysine-residue acetyltransferase): BATR1942_01650, BATR1942_05070.
- Alternative to steps 1-3: Pyruvate => Acetyl-CoA. Pyruvate + CoA + NAD+ <=> Acetyl-CoA + CO2 + NADH + H+ (R00209, EC 1.2.1.104). Catalysed by pyruvate dehydrogenase E1 component subunit alpha: BATR1942_05060; pyruvate dehydrogenase E1 component subunit beta: BATR1942_05065; dihydrolipoyl dehydrogenase: BATR1942_05075, BATR1942_10335, acoL (BATR1942_01655); pyruvate dehydrogenase E2 component (dihydrolipoyllysine-residue acetyltransferase): BATR1942_01650, BATR1942_05070.
4. Enzyme N6-(dihydrolipoyl)lysine <=> Enzyme N6-(lipoyl)lysine. Enzyme N6-(dihydrolipoyl)lysine + NAD+ <=> Enzyme N6-(lipoyl)lysine + NADH + H+ (R07618, EC 1.8.1.4). Catalysed by dihydrolipoyl dehydrogenase: BATR1942_05075, BATR1942_10335, acoL.

Reaction sequence 2
1. Acetyl-CoA <=> Acetyl phosphate. Acetyl-CoA + Orthophosphate <=> CoA + Acetyl phosphate (R00230, EC 2.3.1.8). Catalysed by phosphate acetyltransferase: eutD (BATR1942_16795).
2. Acetyl phosphate <=> Acetate. ATP + Acetate <=> ADP + Acetyl phosphate (R00315, EC 2.7.2.1). Catalysed by acetate kinase: BATR1942_12470.

Further reactions
- Oxaloacetate <=> (S)-Malate. (S)-Malate + NAD+ <=> Oxaloacetate + NADH + H+ (R00342, EC 1.1.1.37). Catalysed by malate dehydrogenase: BATR1942_12345.
- Phosphoenolpyruvate => Pyruvate. ATP + Pyruvate <=> ADP + Phosphoenolpyruvate (R00200, EC 2.7.1.40). Catalysed by pyruvate kinase: BATR1942_12375.
- Pyruvate => Acetyl phosphate. Pyruvate + Orthophosphate + Oxygen <=> Acetyl phosphate + Hydrogen peroxide + CO2 (R00207, EC 1.2.3.3). Catalysed by pyruvate oxidase: BATR1942_20900.
- Acetyl phosphate => Acetate. Acetyl phosphate + H2O <=> Acetate + Orthophosphate (R00317, EC 3.6.1.7). Catalysed by acylphosphatase: BATR1942_01425.
- Acetate <=> Acetyl adenylate. ATP + Acetate <=> Diphosphate + Acetyl adenylate (R00316, EC 6.2.1.1). Catalysed by acetyl-CoA synthetase: BATR1942_12650, BATR1942_12515.
- Acetyl adenylate <=> Acetyl-CoA. Acetyl adenylate + CoA <=> AMP + Acetyl-CoA (R00236, EC 6.2.1.1). Catalysed by acetyl-CoA synthetase: BATR1942_12650, BATR1942_12515.
- Acetyl-CoA => Acetoacetyl-CoA. 2 Acetyl-CoA <=> CoA + Acetoacetyl-CoA (R00238, EC 2.3.1.9). Catalysed by acetyl-CoA C-acetyltransferase: BATR1942_10390.
- (S)-Malate <=> Pyruvate. (S)-Malate + NAD+ <=> Pyruvate + CO2 + NADH + H+ (R00214, EC 1.1.1.38). Catalysed by malate dehydrogenase (oxaloacetate-decarboxylating): BATR1942_10060, BATR1942_12395, BATR1942_12745, BATR1942_16485.
- Pyruvate => Oxaloacetate. ATP + Pyruvate + HCO3- <=> ADP + Orthophosphate + Oxaloacetate (R00344, EC 6.4.1.1). Catalysed by pyruvate carboxylase: BATR1942_05205.
- Acetyl-CoA => Malonyl-CoA. ATP + Acetyl-CoA + HCO3- <=> ADP + Orthophosphate + Malonyl-CoA (R00742, EC 6.4.1.2). Catalysed by acetyl-CoA carboxylase, biotin carboxylase subunit: BATR1942_10485, BATR1942_07175; acetyl-CoA carboxylase carboxyl transferase subunit alpha: BATR1942_12385; acetyl-CoA carboxylase carboxyl transferase subunit beta: BATR1942_12390; acetyl-CoA carboxylase biotin carboxyl carrier protein: BATR1942_10490, BATR1942_07170.
- Acetyl-CoA => alpha-Isopropylmalate. alpha-Isopropylmalate + CoA <=> Acetyl-CoA + 3-Methyl-2-oxobutanoic acid + H2O (R01213, EC 2.3.3.13). Catalysed by 2-isopropylmalate synthase: BATR1942_11910.
- Oxaloacetate <=> Phosphoenolpyruvate. ATP + Oxaloacetate <=> ADP + Phosphoenolpyruvate + CO2 (R00341, EC 4.1.1.49). Catalysed by phosphoenolpyruvate carboxykinase (ATP): BATR1942_13065.
- Phosphoenolpyruvate => Pyruvate. Nucleoside triphosphate + Pyruvate <=> NDP + Phosphoenolpyruvate (R02320, EC 2.7.1.40). Catalysed by pyruvate kinase: BATR1942_12375.
- (S)-Malate <=> Fumarate. (S)-Malate <=> Fumarate + H2O (R01082, EC 4.2.1.2). Catalysed by fumarate hydratase, class II: fumC (BATR1942_14435).
- (S)-Lactate <=> Pyruvate. (S)-Lactate + NAD+ <=> Pyruvate + NADH + H+ (R00703, EC 1.1.1.27). Catalysed by L-lactate dehydrogenase: ldh (BATR1942_20165).
- Acetaldehyde <=> Acetate. Acetaldehyde + NAD+ + H2O <=> Acetate + NADH + H+ (R00710, EC 1.2.1.3). Catalysed by aldehyde dehydrogenase (NAD+): BATR1942_16875, BATR1942_08325, BATR1942_17945.
- Ethanol <=> Acetaldehyde. Ethanol + NAD+ <=> Acetaldehyde + NADH + H+ (R00754, EC 1.1.1.1). Catalysed by S-(hydroxymethyl)glutathione dehydrogenase / alcohol dehydrogenase: BATR1942_01965, BATR1942_20355.
- (R)-S-Lactoylglutathione => (R)-Lactate. (R)-S-Lactoylglutathione + H2O <=> Glutathione + (R)-Lactate (R01736, EC 3.1.2.6). Catalysed by hydroxyacylglutathione hydrolase: BATR1942_10710.
- Methylglyoxal <=> (S)-Lactaldehyde. (S)-Lactaldehyde + NADP+ <=> Methylglyoxal + NADPH + H+ (R02260, EC 1.1.1.283). Catalysed by methylglyoxal/glyoxal reductase: BATR1942_14645, BATR1942_12310.
- (R)-S-Lactoylglutathione <=> Methylglyoxal. (R)-S-Lactoylglutathione <=> Glutathione + Methylglyoxal (R02530, EC 4.4.1.5). Catalysed by lactoylglutathione lyase: BATR1942_12110, BATR1942_17125, BATR1942_18480, BATR1942_01165.

Other genes on the map
- BATR1942_15240: putative 2-hydroxyacid dehydrogenase [K00090; EC 1.1.1.79, 1.1.1.81, 1.1.1.215]

The pathway described above: Pyruvate metabolism - Bacillus atrophaeus
KEGG pathway bae00620
Class: Metabolism > Carbohydrate metabolism

Modules complete in this genome
- Phosphate acetyltransferase-acetate kinase pathway, acetyl-CoA => acetate (M00579)
- Pyruvate oxidation, pyruvate => acetyl-CoA (M00307)
